Organism: Aspergillus sclerotioniger CBS 115572. Proteins placed by automatic annotation (unreviewed entries).

Sub-pathway: GMP from XMP (L-Gln route)
Step 1 of 1: GMP synthase (glutamine-hydrolyzing) (EC 6.3.5.2). Genes: BO94DRAFT_590492 (A0A317VB88)
  XMP + L-glutamine + ATP + H2O = GMP + L-glutamate + AMP + diphosphate + 2 H(+) [RHEA:11680]

Pathway: GMP biosynthesis (purine metabolism) in Aspergillus sclerotioniger CBS 115572.
